L-cysteine biosynthesis in Oceanodroma tethys

Class: Amino-acid biosynthesis. Proteins placed by automatic annotation (unreviewed entries).

Sub-pathway: L-cysteine from L-homocysteine and L-serine
Step 2 of 2: cystathionine gamma-lyase (EC 4.4.1.1); homocysteine desulfhydrase (EC 4.4.1.2). Genes: Cth (HYDTET_R12822, A0A7K9MAU0)
  L,L-cystathionine + H2O = 2-oxobutanoate + L-cysteine + NH4(+) [RHEA:14005]
  L-homocysteine + H2O = 2-oxobutanoate + hydrogen sulfide + NH4(+) + H(+) [RHEA:14501]
  L-homoserine = 2-oxobutanoate + NH4(+) [RHEA:24923]
  L-cysteine + H2O = hydrogen sulfide + pyruvate + NH4(+) + H(+) [RHEA:24931]
  L-selenocystathionine + H2O = L-selenocysteine + 2-oxobutanoate + NH4(+) [RHEA:31151]
